Organism: Mycobacterium florentinum. Proteins placed by automatic annotation (unreviewed entries).

Sub-pathway: glycine from L-serine
Step 1 of 1: glycine hydroxymethyltransferase (EC 2.1.2.1). Genes: glyA (AWC05_16270, A0A1X1UFD0)
  (6R)-5,10-methylene-5,6,7,8-tetrahydrofolate + glycine + H2O = (6S)-5,6,7,8-tetrahydrofolate + L-serine [RHEA:15481]

Pathway: glycine biosynthesis (amino-acid biosynthesis) in Mycobacterium florentinum.
